Lipid IV(A) biosynthesis in Stenotrophomonas tumulicola

Class: Glycolipid biosynthesis. Proteins placed by automatic annotation (unreviewed entries).

Sub-pathway: lipid IV(A) from (3R)-3-hydroxytetradecanoyl-[acyl-carrier-protein] and UDP-N-acetyl-alpha-D-glucosamine
Step 1 of 6: acyl-[acyl-carrier-protein]--UDP-N-acetylglucosamine O-acyltransferase (EC 2.3.1.129). Genes: lpxA (H4O11_11090, A0A7W3FMM8)
  a (3R)-hydroxyacyl-[ACP] + UDP-N-acetyl-alpha-D-glucosamine = a UDP-3-O-[(3R)-3-hydroxyacyl]-N-acetyl-alpha-D-glucosamine + holo-[ACP] [RHEA:67812]
Step 2 of 6: UDP-3-O-acyl-N-acetylglucosamine deacetylase (EC 3.5.1.108). Genes: lpxC (H4O11_13615, A0A7W3IJ17)
  a UDP-3-O-[(3R)-3-hydroxyacyl]-N-acetyl-alpha-D-glucosamine + H2O = a UDP-3-O-[(3R)-3-hydroxyacyl]-alpha-D-glucosamine + acetate [RHEA:67816]
Step 4 of 6: UDP-2,3-diacylglucosamine diphosphatase (EC 3.6.1.54). Genes: lpxH (H4O11_09380, A0A7W3FLY5)
  UDP-2-N,3-O-bis[(3R)-3-hydroxytetradecanoyl]-alpha-D-glucosamine + H2O = 2-N,3-O-bis[(3R)-3-hydroxytetradecanoyl]-alpha-D-glucosaminyl 1-phosphate + UMP + 2 H(+) [RHEA:25213]
Step 6 of 6: tetraacyldisaccharide 4'-kinase (EC 2.7.1.130). Genes: lpxK (H4O11_01325, A0A7W3IG05)
  a lipid A disaccharide + ATP = a lipid IVA + ADP + H(+) [RHEA:67840]
